Organism: Zea mays Tzi8
Source: MaizeGDB_E2P2_Tzi8 E2P2 pathway table (computationally predicted pathway/genome database)

Reaction steps:
1. 4-coumarate + coenzyme A + ATP => (E)-4-coumaroyl-CoA + AMP + diphosphate (EC 6.2.1.12)
   enzyme: 4-coumarate--CoA ligase, encoded by Zm00042ab002700, Zm00042ab004770, Zm00042ab041590, Zm00042ab184730, Zm00042ab195920, Zm00042ab243670, Zm00042ab312100, Zm00042ab392790, Zm00042ab398810, Zm00042ab407120, Zm00042ab421970
2. 3 H+ + (E)-4-coumaroyl-CoA + 3 malonyl-CoA => naringenin chalcone + 3 CO2 + 4 coenzyme A (EC 2.3.1.74)
   enzyme: chalcone synthase, encoded by Zm00042ab046820, Zm00042ab116240, Zm00042ab206330, Zm00042ab208340, Zm00042ab230820
3. naringenin chalcone => (2S)-naringenin (EC 5.5.1.6)
   enzyme: chalcone isomerase, encoded by Zm00042ab064110, Zm00042ab107740, Zm00042ab110240, Zm00042ab169210, Zm00042ab179220, Zm00042ab201160, Zm00042ab221050, Zm00042ab267650, Zm00042ab377550, Zm00042ab390780
4. (2S)-naringenin + 2-oxoglutarate + dioxygen => (+)-dihydrokaempferol + succinate + CO2 (EC 1.14.11.9)
   enzyme: flavanone 3-dioxygenase, encoded by Zm00042ab001900, Zm00042ab022220, Zm00042ab040040, Zm00042ab042520, Zm00042ab052870, Zm00042ab068490, Zm00042ab068500, Zm00042ab068850, Zm00042ab074110, Zm00042ab168470, Zm00042ab181960, Zm00042ab199260, Zm00042ab209110, Zm00042ab266690, Zm00042ab294730, Zm00042ab392100, Zm00042ab392180, Zm00042ab452900
5. 4 H+ + (E)-4-coumaroyl-CoA + 3 malonyl-CoA + NADPH => isoliquiritigenin + 4 coenzyme A + 3 CO2 + NADP+ + H2O (EC 2.3.1.170)
   no enzyme is linked to this step in the database
   follows step 1

Genes (44): Zm00042ab002700, Zm00042ab004770, Zm00042ab041590, Zm00042ab184730, Zm00042ab195920, Zm00042ab243670, Zm00042ab312100, Zm00042ab392790, Zm00042ab398810, Zm00042ab407120, Zm00042ab421970, Zm00042ab046820, Zm00042ab116240, Zm00042ab206330, Zm00042ab208340, Zm00042ab230820, Zm00042ab064110, Zm00042ab107740, Zm00042ab110240, Zm00042ab169210, Zm00042ab179220, Zm00042ab201160, Zm00042ab221050, Zm00042ab267650, Zm00042ab377550, Zm00042ab390780, Zm00042ab001900, Zm00042ab022220, Zm00042ab040040, Zm00042ab042520, Zm00042ab052870, Zm00042ab068490, Zm00042ab068500, Zm00042ab068850, Zm00042ab074110, Zm00042ab168470, Zm00042ab181960, Zm00042ab199260, Zm00042ab209110, Zm00042ab266690, Zm00042ab294730, Zm00042ab392100, Zm00042ab392180, Zm00042ab452900

This is the pathway flavonoid biosynthesis

Identifier: PWY1F-FLAVSYN
Synonyms: flavonoid biosynthesis
Pathway class: Flavonoid Biosynthesis
Linked pathways: 4-coumarate -> phenylpropanoid biosynthesis, initial reactions; (+)-dihydrokaempferol -> flavonol biosynthesis -> leucopelargonidin and leucocyanidin biosynthesis
Evidence in the reference record: experimental
References: PMID 10536025

Summary (from the reference record of this pathway):
Flavonoids are secondary metabolites formed from phenylpropanoid and fatty acid derivatives and have important functions, acting as UV-B protectors [PMID 11724379], attractors of pollinators and seed dispersers, insect feeding attractors, anti-feedants, signal molecules in legume-rhizobium bacteria interactions [PMID 3738520], and fungicides. Flavonoids have also received a lot of attention due to their effect of human health. In some plant species, flavonoids are required for fertility, but this is not the case in Arabidopsis [PMID 8672888]. Biosynthesis is thought to occur in the cytoplasm through enzymes that are associated with the endoplasmatic reticulum membranes [PMID 3321063] where the enzymes form a large, macromolecular complex [PMID 10536025]. The structure of the major flavonoids in Arabidopsis have recently been described [PMID 10514319]. Under greenhouse conditions, only kaempferol glycosides accumulate in Arabidopsis. With higher UV exposure, quercetin metabolites can be detected as well [PMID 10514319]. Most flavonoids accumulate in the vacuole, the cuticular wax and in the cell wall [PMID 10975502]. Flavonoids constitute a relatively diverse family of aromatic molecules that are derived from Phenylalanine and malonyl-coenzyme A (CoA; via the fatty acidic pathway). [PMID 11402179] There are six major subgroups found in most higher plants: the chalcones, flavones, flavonols, flavandiols, anthocyanins, and condensed tannins (proanthocyanidins); a seventh group, the aurones, are not ubiquitos. Isoflavonoids are found mostly in legumes but also in a small number of non-legume plants and another specialized form of flavonoids, the phlobaphenes (monomers: 3-deoxyanthocyanins), have been detected in only a few species so far. Stilbenes, closely related to flavonoids, are synthesized by yet another group of unrelated species.
